# Arginine biosynthesis - Bartonella apis
KEGG pathway bapi00220
Organism: Bartonella apis (Prokaryotes > Bacteria > Alphaproteobacteria > Bartonella)
Projected from a reference pathway through KEGG orthologs, so not all of it need apply to this organism.
Class: Metabolism > Amino acid metabolism

Ornithine biosynthesis, glutamate => ornithine (module M00028, complete in this genome):
Step 1: L-Glutamate => N-Acetyl-L-glutamate. Acetyl-CoA + L-Glutamate <=> CoA + N-Acetyl-L-glutamate (R00259, EC 2.3.1.1). Catalysed by glutamate N-acetyltransferase / amino-acid N-acetyltransferase: BBC0122_006370.
Step 2: N-Acetyl-L-glutamate => N-Acetyl-L-glutamate 5-phosphate. ATP + N-Acetyl-L-glutamate <=> ADP + N-Acetyl-L-glutamate 5-phosphate (R02649, EC 2.7.2.8). Catalysed by acetylglutamate kinase: BBC0122_000630.
Step 3: N-Acetyl-L-glutamate 5-phosphate => N-Acetyl-L-glutamate 5-semialdehyde. N-Acetyl-L-glutamate 5-semialdehyde + Orthophosphate + NADP+ <=> N-Acetyl-L-glutamate 5-phosphate + NADPH + H+ (R03443, EC 1.2.1.38). Catalysed by N-acetyl-gamma-glutamyl-phosphate reductase: BBC0122_010280.
Step 4: N-Acetyl-L-glutamate 5-semialdehyde => N-Acetylornithine. N-Acetylornithine + 2-Oxoglutarate <=> N-Acetyl-L-glutamate 5-semialdehyde + L-Glutamate (R02283, EC 2.6.1.11). Catalysed by acetylornithine/N-succinyldiaminopimelate aminotransferase: BBC0122_002570.
Step 5: N-Acetylornithine => L-Ornithine. N-Acetylornithine + H2O <=> Acetate + L-Ornithine (R00669, EC 3.5.1.16). Catalysed by acetylornithine deacetylase: BBC0122_004010. Alternatively: N-Acetylornithine + L-Glutamate <=> L-Ornithine + N-Acetyl-L-glutamate (R02282, EC 2.3.1.35). Catalysed by glutamate N-acetyltransferase / amino-acid N-acetyltransferase: BBC0122_006370.

Arginine biosynthesis, ornithine => arginine (module M00844, complete in this genome):
Step 1: Carbamoyl phosphate + L-Ornithine => L-Citrulline. Carbamoyl phosphate + L-Ornithine <=> Orthophosphate + L-Citrulline (R01398, EC 2.1.3.3). Catalysed by ornithine carbamoyltransferase: BBC0122_002560.
Step 2: L-Citrulline + L-Aspartate => N-(L-Arginino)succinate. ATP + L-Citrulline + L-Aspartate <=> AMP + Diphosphate + N-(L-Arginino)succinate (R01954, EC 6.3.4.5). Catalysed by argininosuccinate synthase: BBC0122_000100.
Step 3: N-(L-Arginino)succinate => L-Arginine + Fumarate. N-(L-Arginino)succinate <=> Fumarate + L-Arginine (R01086, EC 4.3.2.1). Catalysed by argininosuccinate lyase: BBC0122_000210.

Ornithine-ammonia cycle (module M00978, partly present):
Step 1: Ammonia => L-Glutamine. ATP + L-Glutamate + Ammonia <=> ADP + Orthophosphate + L-Glutamine (R00253, EC 6.3.1.2). Catalysed by glutamine synthetase: BBC0122_013710, BBC0122_021450.
Step 2: L-Glutamine => Carbamoyl phosphate. 2 ATP + L-Glutamine + HCO3- + H2O <=> 2 ADP + Orthophosphate + L-Glutamate + Carbamoyl phosphate (R00575, EC 6.3.5.5). Catalysed by carbamoyl-phosphate synthase large subunit: BBC0122_016060; carbamoyl-phosphate synthase small subunit: BBC0122_016030.
Step 3: Carbamoyl phosphate => L-Citrulline. Reaction R01398 (BBC0122_002560), as in step 1 of module M00844.
Step 4: L-Citrulline => N-(L-Arginino)succinate. Reaction R01954 (BBC0122_000100), as in step 2 of module M00844.
Step 5: N-(L-Arginino)succinate => L-Arginine. Reaction R01086 (BBC0122_000210), as in step 3 of module M00844.
Step 6: L-Arginine => CO2 + Ammonia. Reaction R13308. No gene is listed for this step.

Further reactions:
N-Acetyl-L-citrulline => L-Citrulline. N-Acetyl-L-citrulline + H2O <=> Acetate + L-Citrulline (R09107, EC 3.5.1.16). Catalysed by acetylornithine deacetylase: BBC0122_004010.
L-Arginine => L-Ornithine + Urea. L-Arginine + H2O <=> L-Ornithine + Urea (R00551, EC 3.5.3.1). Catalysed by arginase: BBC0122_023590.
L-Glutamine => Ammonia. L-Glutamine + H2O <=> L-Glutamate + Ammonia (R00256, EC 3.5.1.2, 6.3.5.5). Catalysed by carbamoyl-phosphate synthase large subunit: BBC0122_016060; carbamoyl-phosphate synthase small subunit: BBC0122_016030; phosphoribosylformylglycinamidine synthase subunit PurQ / glutaminase: BBC0122_012610.
Urea => Ammonia + HCO3-. Urea + 2 H2O <=> HCO3- + 2 Ammonia (R13420, EC 3.5.1.5). Catalysed by urease subunit alpha: BBC0122_021730; urease subunit beta: BBC0122_021720; urease subunit gamma: BBC0122_021700.
2-Oxoglutarate => L-Glutamate. L-Aspartate + 2-Oxoglutarate <=> Oxaloacetate + L-Glutamate (R00355, EC 2.6.1.1). Catalysed by aspartate aminotransferase: BBC0122_016190.

Compounds on the reference map, across all species:
CO2; Ammonia; L-Glutamate; 2-Oxoglutarate; L-Aspartate; L-Arginine; L-Glutamine; L-Ornithine; Urea; Fumarate; Carbamoyl phosphate; HCO3-; L-Citrulline; N-Acetylornithine; N-Acetyl-L-glutamate; Urea-1-carboxylate; N-Acetyl-L-glutamate 5-semialdehyde; N-(L-Arginino)succinate; N-Acetyl-L-glutamate 5-phosphate; N-Acetyl-L-citrulline; LysW-L-glutamate; LysW-L-glutamyl 5-phosphate; LysW-L-glutamate 5-semialdehyde; LysW-L-ornithine

Modules complete in this genome:
Ornithine biosynthesis, glutamate => ornithine (M00028)
Arginine biosynthesis, ornithine => arginine (M00844)

Related pathways:
Citrate cycle (TCA cycle); Pyrimidine metabolism; Alanine, aspartate and glutamate metabolism; Arginine and proline metabolism; D-Amino acid metabolism; Nitrogen metabolism
